Organism: [Pantoea] beijingensis. Proteins placed by automatic annotation (unreviewed entries).

Sub-pathway: lipid IV(A) from (3R)-3-hydroxytetradecanoyl-[acyl-carrier-protein] and UDP-N-acetyl-alpha-D-glucosamine
Step 1 of 6: acyl-[acyl-carrier-protein]--UDP-N-acetylglucosamine O-acyltransferase (EC 2.3.1.129). Genes: lpxA (ED28_18325, A0A443I8T4)
  a (3R)-hydroxyacyl-[ACP] + UDP-N-acetyl-alpha-D-glucosamine = a UDP-3-O-[(3R)-3-hydroxyacyl]-N-acetyl-alpha-D-glucosamine + holo-[ACP] [RHEA:67812]
Step 2 of 6: UDP-3-O-acyl-N-acetylglucosamine deacetylase (EC 3.5.1.108). Genes: lpxC (ED28_18740, A0A443I8W2)
  a UDP-3-O-[(3R)-3-hydroxyacyl]-N-acetyl-alpha-D-glucosamine + H2O = a UDP-3-O-[(3R)-3-hydroxyacyl]-alpha-D-glucosamine + acetate [RHEA:67816]
Step 3 of 6: UDP-3-O-(3-hydroxymyristoyl)glucosamine N-acyltransferase (EC 2.3.1.191). Genes: lpxD (ED28_18335, A0A443I8P3)
  a UDP-3-O-[(3R)-3-hydroxyacyl]-alpha-D-glucosamine + a (3R)-hydroxyacyl-[ACP] = a UDP-2-N,3-O-bis[(3R)-3-hydroxyacyl]-alpha-D-glucosamine + holo-[ACP] + H(+) [RHEA:53836]
  UDP-3-O-[(3R)-3-hydroxytetradecanoyl]-alpha-D-glucosamine + (3R)-hydroxytetradecanoyl-[ACP] = UDP-2-N,3-O-bis[(3R)-3-hydroxytetradecanoyl]-alpha-D-glucosamine + holo-[ACP] + H(+) [RHEA:17817]
Step 4 of 6: UDP-2,3-diacylglucosamine diphosphatase (EC 3.6.1.54). Genes: lpxH (ED28_17905, A0A443I9L1)
  UDP-2-N,3-O-bis[(3R)-3-hydroxytetradecanoyl]-alpha-D-glucosamine + H2O = 2-N,3-O-bis[(3R)-3-hydroxytetradecanoyl]-alpha-D-glucosaminyl 1-phosphate + UMP + 2 H(+) [RHEA:25213]
Step 5 of 6: lipid-A-disaccharide synthase (EC 2.4.1.182). Genes: lpxB (ED28_18320, A0A443I8P9)
  a lipid X + a UDP-2-N,3-O-bis[(3R)-3-hydroxyacyl]-alpha-D-glucosamine = a lipid A disaccharide + UDP + H(+) [RHEA:67828]
  2-N,3-O-bis[(3R)-3-hydroxytetradecanoyl]-alpha-D-glucosaminyl 1-phosphate + UDP-2-N,3-O-bis[(3R)-3-hydroxytetradecanoyl]-alpha-D-glucosamine = lipid A disaccharide (E. coli) + UDP + H(+) [RHEA:22668]
Step 6 of 6: tetraacyldisaccharide 4'-kinase (EC 2.7.1.130). Genes: lpxK (ED28_10325, A0A443ID17)
  a lipid A disaccharide + ATP = a lipid IVA + ADP + H(+) [RHEA:67840]

Pathway: lipid IV(A) biosynthesis (glycolipid biosynthesis) in [Pantoea] beijingensis.
